Tetrahydrobiopterin metabolism in Citrobacter freundii FDAARGOS 73
Subsystem of AGORA2 Citrobacter freundii FDAARGOS 73, a genome-scale metabolic model of Citrobacter freundii FDAARGOS 73, version 2.01. It holds 3 reactions and 2 genes.

reaction | equation | compartment | EC | gene rule | PMID
6, 7-Dihydropteridine Reductase | 6,7-dihydrobiopterin + H+ + NADH -> NAD+ + 5,6,7,8-tetrahydrobiopterin | cytosol | 1.5.1.34 | Citrobacter_freundii_FDAARGOS_73__.RAST.CDS.692 | -
GTP Cyclohydrolase I | GTP + H2O -> 7,8-dihydroneopterin 3-triphosphate(4-) + Formate + H+ | cytosol | 3.5.4.16 | Citrobacter_freundii_FDAARGOS_73__.RAST.CDS.2449 | -
NADPH:6, 7-Dihydropteridine Oxidoreductase Ec:1.5.1.34 | 6,7-dihydrobiopterin + H+ + NADPH -> NADP+ + 5,6,7,8-tetrahydrobiopterin | cytosol | - | Citrobacter_freundii_FDAARGOS_73__.RAST.CDS.692 | -

Genes: Citrobacter_freundii_FDAARGOS_73__.RAST.CDS.692, Citrobacter_freundii_FDAARGOS_73__.RAST.CDS.2449